One subsystem of EMBL GEMs Seinonella peptonophila DSM 44666, a genome-scale metabolic model of Seinonella peptonophila DSM 44666: 37 reactions and 20 genes.
The model file names no subsystems; reactions are grouped by the subsystem or pathway that their identifiers have in BiGG, VMH, KEGG or MetaCyc, so a group may be only a fragment of its pathway.

reaction | equation | compartment | EC | gene rule | PMID
Acetyl-CoA acyltransferase (hexadecanoyl-CoA), (r) | 3-Oxooctadecanoyl-CoA + Coenzyme A <-> Acetyl-CoA + Palmitoyl-CoA (n-C16:0CoA) | cytosol | - | - | -
Acetyl-CoA C-acetyltransferase | 2 Acetyl-CoA <-> Acetoacetyl-CoA + Coenzyme A | cytosol | 2.3.1.9 | WP_073154829.1 | -
3-hydroxyacyl-CoA dehydrogenase (acetoacetyl-CoA) | Acetoacetyl-CoA + H+ + Nicotinamide adenine dinucleotide - reduced <-> (S)-3-Hydroxybutanoyl-CoA + Nicotinamide adenine dinucleotide | cytosol | 1.1.1.35 | WP_073154828.1 | -
3-hydroxyacyl-CoA dehydratase (3-hydroxybutanoyl-CoA) | (S)-3-Hydroxybutanoyl-CoA <-> Crotonoyl-CoA + H2O | cytosol | 4.2.1.55 | WP_073150010.1 or WP_073154746.1 or WP_073156984.1 | -
Acyl-CoA dehydrogenase (butanoyl-CoA) | Butanoyl-CoA + Flavin adenine dinucleotide oxidized <-> Crotonoyl-CoA + Flavin adenine dinucleotide reduced | cytosol | 1.3.99.3 | - | -
Acetyl-CoA C-acyltransferase (butanoyl-CoA) (r) | Acetyl-CoA + Butanoyl-CoA <-> 3-Oxohexanoyl-CoA + Coenzyme A | cytosol | 2.3.1.9 | WP_073155252.1 | -
3-hydroxyacyl-CoA dehydrogenase (3-oxohexanoyl-CoA) | 3-Oxohexanoyl-CoA + H+ + Nicotinamide adenine dinucleotide - reduced <-> (S)-3-Hydroxyhexanoyl-CoA + Nicotinamide adenine dinucleotide | cytosol | 1.1.1.35 | WP_073154828.1 or WP_073155253.1 | -
3-hydroxyacyl-CoA dehydratase (3-hydroxyhexanoyl-CoA) | (S)-3-Hydroxyhexanoyl-CoA <-> H2O + Trans-Hex-2-enoyl-CoA | cytosol | 4.2.1.74 | WP_073150010.1 or WP_073154746.1 or WP_073156984.1 | -
Acetyl-CoA C-acyltransferase (hexanoyl-CoA) (r) | Acetyl-CoA + Hexanoyl-CoA (n-C6:0CoA) <-> 3-Oxooctanoyl-CoA + Coenzyme A | cytosol | 2.3.1.9 | WP_073155252.1 | -
3-hydroxyacyl-CoA dehydrogenase (3-oxooctanoyl-CoA) | 3-Oxooctanoyl-CoA + H+ + Nicotinamide adenine dinucleotide - reduced <-> (S)-3-Hydroxyoctanoyl-CoA + Nicotinamide adenine dinucleotide | cytosol | 1.1.1.35 | WP_073154828.1 or WP_073155253.1 | -
3-hydroxyacyl-CoA dehydratase (3-hydroxyoctanoyl-CoA) | (S)-3-Hydroxyoctanoyl-CoA <-> H2O + Trans-Oct-2-enoyl-CoA | cytosol | 4.2.1.74 | WP_073150010.1 or WP_073154746.1 or WP_073156984.1 | -
Acyl-CoA dehydrogenase (octanoyl-CoA) | Flavin adenine dinucleotide oxidized + Octanoyl-CoA (n-C8:0CoA) <-> Flavin adenine dinucleotide reduced + Trans-Oct-2-enoyl-CoA | cytosol | 1.3.99.3 | - | -
Acetyl-CoA C-acyltransferase (octanoyl-CoA) (r) | Acetyl-CoA + Octanoyl-CoA (n-C8:0CoA) <-> 3-Oxodecanoyl-CoA + Coenzyme A | cytosol | 2.3.1.9 | WP_073155252.1 | -
3-hydroxyacyl-CoA dehydrogenase (3-oxodecanoyl-CoA) | 3-Oxodecanoyl-CoA + H+ + Nicotinamide adenine dinucleotide - reduced <-> (S)-3-Hydroxydecanoyl-CoA + Nicotinamide adenine dinucleotide | cytosol | 1.1.1.35 | WP_073154828.1 or WP_073155253.1 | -
3-hydroxyacyl-CoA dehydratase (3-hydroxydecanoyl-CoA) | (S)-3-Hydroxydecanoyl-CoA <-> Trans-Dec-2-enoyl-CoA + H2O | cytosol | 4.2.1.74 | WP_073150010.1 or WP_073154746.1 or WP_073156984.1 | -
Acetyl-CoA C-acyltransferase (dodecanoyl-CoA) (r) | Acetyl-CoA + Dodecanoyl-CoA (n-C12:0CoA) <-> 3-Oxotetradecanoyl-CoA + Coenzyme A | cytosol | 2.3.1.9 | - | -
3-hydroxyacyl-CoA dehydrogenase (3-oxotetradecanoyl-CoA) | 3-Oxotetradecanoyl-CoA + H+ + Nicotinamide adenine dinucleotide - reduced <-> (S)-3-Hydroxytetradecanoyl-CoA + Nicotinamide adenine dinucleotide | cytosol | 1.1.1.35 | WP_073154828.1 or WP_073155253.1 | -
3-hydroxyacyl-CoA dehydratase (3-hydroxytetradecanoyl-CoA) | (S)-3-Hydroxytetradecanoyl-CoA <-> H2O + Trans-Tetradec-2-enoyl-CoA | cytosol | 4.2.1.74 | WP_073150010.1 or WP_073154746.1 or WP_073156984.1 | -
Acyl-CoA dehydrogenase (tetradecanoyl-CoA) | Flavin adenine dinucleotide oxidized + Tetradecanoyl-CoA (n-C14:0CoA) <-> Flavin adenine dinucleotide reduced + Trans-Tetradec-2-enoyl-CoA | cytosol | 1.3.99.3 | - | -
3-cis-2-trans-enoyl-CoA isomerase | Tetradecenoyl-CoA (n-C14:1CoA) <-> Trans-Tetradec-2-enoyl-CoA | cytosol | 5.3.3.8 | WP_073150010.1 or WP_073154746.1 or WP_073156984.1 | -
Acetyl-CoA C-acyltransferase (tetradecanoyl-CoA) (r) | Acetyl-CoA + Tetradecanoyl-CoA (n-C14:0CoA) <-> 3-Oxohexadecanoyl-CoA + Coenzyme A | cytosol | 2.3.1.9 | WP_073155252.1 | -
3-hydroxyacyl-CoA dehydrogenase (3-oxohexadecanoyl-CoA) | 3-Oxohexadecanoyl-CoA + H+ + Nicotinamide adenine dinucleotide - reduced <-> (S)-3-Hydroxyhexadecanoyl-CoA + Nicotinamide adenine dinucleotide | cytosol | 1.1.1.35 | WP_073154828.1 or WP_073155253.1 | -
3-hydroxyacyl-CoA dehydratase (3-hydroxyhexadecanoyl-CoA) | (S)-3-Hydroxyhexadecanoyl-CoA <-> H2O + Trans-Hexadec-2-enoyl-CoA | cytosol | 4.2.1.74 | WP_073150010.1 or WP_073154746.1 or WP_073156984.1 | -
Acyl-CoA dehydrogenase (hexadecanoyl-CoA) | Flavin adenine dinucleotide oxidized + Palmitoyl-CoA (n-C16:0CoA) <-> Flavin adenine dinucleotide reduced + Trans-Hexadec-2-enoyl-CoA | cytosol | 1.3.99.3 | - | -
3-cis-2-trans-enoyl-CoA isomerase | Hexadecenoyl-CoA (n-C16:1CoA) <-> Trans-Hexadec-2-enoyl-CoA | cytosol | 5.3.3.8 | WP_073150010.1 or WP_073154746.1 or WP_073156984.1 | -
Acetyl-CoA carboxylase | Acetyl-CoA + ATP + Bicarbonate -> ADP + H+ + Malonyl-CoA + Phosphate | cytosol | 6.4.1.2 | WP_073151512.1 and WP_073151513.1 and WP_073152572.1 and WP_073154132.1 and WP_073154133.1 | -
Malonyl-CoA-ACP transacylase | Acyl carrier protein + Malonyl-CoA <-> Coenzyme A + Malonyl-[acyl-carrier protein] | cytosol | 2.3.1.86 | WP_073152959.1 or (WP_073152951.1 and WP_073152959.1) | -
Beta-ketoacyl-ACP synthase | Acetyl-ACP + H+ + Malonyl-[acyl-carrier protein] -> Acyl carrier protein + Acetoacetyl-ACP + CO2 | cytosol | 2.3.1.86 | WP_073152948.1 or WP_073152963.1 or WP_073154308.1 or (WP_073152948.1 and WP_073154308.1) | -
Acetyl-CoA ACP transacylase | Acyl carrier protein + Acetyl-CoA <-> Acetyl-ACP + Coenzyme A | cytosol | 2.3.1.86 | WP_073152948.1 or WP_073152963.1 or WP_073154308.1 or (WP_073152951.1 and WP_073154308.1) | -
Beta-ketoacyl-ACP synthase (2) | Acetyl-CoA + H+ + Malonyl-[acyl-carrier protein] -> Acetoacetyl-ACP + CO2 + Coenzyme A | cytosol | 2.3.1.180 | WP_073152948.1 or WP_073152963.1 or WP_073154308.1 or (WP_073152948.1 and WP_073154308.1) | -
3-hydroxy-myristoyl-ACP synthesis | Dodecanoyl-ACP (n-C12:0ACP) + 2 H+ + Malonyl-[acyl-carrier protein] + Nicotinamide adenine dinucleotide phosphate - reduced -> (R)-3-Hydroxytetradecanoyl-[acyl-carrier protein] + Acyl carrier protein + CO2 + Nicotinamide adenine dinucleotide phosphate | cytosol | - | (WP_073152948.1 and WP_073152955.1 and WP_073154308.1) or (WP_073152948.1 and WP_073154308.1 and WP_073155005.1) or (WP_073152948.1 and WP_073154308.1 and WP_073158435.1) | -
Malonyl-ACP decarboxylase | H+ + Malonyl-[acyl-carrier protein] -> Acetyl-ACP + CO2 | cytosol | 4.1.1.87 | WP_073152948.1 or WP_073152963.1 or WP_073154308.1 | -
Acyl-CoA dehydrogenase (octadecanoyl-CoA) | Flavin adenine dinucleotide oxidized + Stearoyl-CoA (n-C18:0CoA) <-> Flavin adenine dinucleotide reduced + Trans-Octadec-2-enoyl-CoA | cytosol | - | - | -
3-cis-2-trans-enoyl-CoA isomerase | Octadecenoyl-CoA (n-C18:1CoA) <-> Trans-Octadec-2-enoyl-CoA | cytosol | 5.3.3.8 | WP_073150010.1 or WP_073154746.1 or WP_073156984.1 | -
3-hydroxyacyl-CoA dehydratase (3-hydroxyoctadecanoyl-CoA) | (S)-3-Hydroxyoctadecanoyl-CoA <-> H2O + Trans-Octadec-2-enoyl-CoA | cytosol | 4.2.1.134 | WP_073150010.1 or WP_073154746.1 or WP_073156984.1 | -
3-hydroxyacyl-CoA dehydrogenase (3-oxododecanoyl-CoA) | 3-Oxododecanoyl-CoA + H+ + Nicotinamide adenine dinucleotide - reduced <-> (S)-3-Hydroxydodecanoyl-CoA + Nicotinamide adenine dinucleotide | cytosol | 1.1.1.35 | WP_073154828.1 or WP_073155253.1 | -
3-hydroxyacyl-CoA dehydrogenase (3-oxooctadecanoyl-CoA), peroxisomal | 3-Oxooctadecanoyl-CoA + H+ + Nicotinamide adenine dinucleotide - reduced <-> (S)-3-Hydroxyoctadecanoyl-CoA + Nicotinamide adenine dinucleotide | cytosol | 1.1.1.35 | WP_073154828.1 | -

Subsystem: Membrane Lipid Metabolism